Organism: Chara braunii
Source: MapMan bin assignment (PLAZA 5.0)

Genes assigned to this bin (1):
- CBR_g11107

MapMan bin: DNA damage response > mismatch repair (MMR) > MLH1-PMS1 heterodimer > component MLH1
Identifier: 14.7.2.1
Parent bin: DNA damage response > mismatch repair (MMR) > MLH1-PMS1 heterodimer
